Pyridoxal phosphate biosynthesis in Sulfuricella denitrificans skB26

Genome GCF_000297055.2 (Betaproteobacteria); 4 of 8 orthologous groups present.

- PdxB, 4-phosphoerythronate dehydrogenase (COG1052; EC 1.1.1.290): SCD_RS01600 (WP_009206883.1, 315 aa)
- dxs, Deoxyxylulose-5-phosphate synthase (COG1154; EC 2.2.1.7): SCD_RS10855 (WP_009205200.1, 623 aa)
- pdxA, 4-hydroxy-L-threonine phosphate dehydrogenase PdxA (COG1995; EC 1.1.1.262): SCD_RS12665 (WP_009207678.1, 341 aa)
- pdxJ, Pyridoxine 5'-phosphate synthase PdxJ (COG0854; EC 2.6.99.2): SCD_RS06975 (WP_009205812.1, 241 aa)
Not found in this genome: pdxK (COG2240), pdxH (COG0259), SNZ1 (COG0214), SNZ2 (COG0311)
